Siroheme biosynthesis in Paraburkholderia aromaticivorans

Class: Porphyrin-containing compound metabolism. Proteins placed by automatic annotation (unreviewed entries).

Other members. Genes: cobA (CJU94_01390, A0A248VD12), cobA (CJU94_15085, A0A248VJY9), cobA (CJU94_21285, A0A248VV04)
